Membrane Lipid Metabolism in Actinokineospora inagensis DSM 44258
Subsystem of EMBL GEMs Actinokineospora inagensis DSM 44258, a genome-scale metabolic model of Actinokineospora inagensis DSM 44258. It holds 51 reactions and 35 genes.
The model file names no subsystems; reactions are grouped by the subsystem or pathway that their identifiers have in BiGG, VMH, KEGG or MetaCyc, so a group may be only a fragment of its pathway.

reaction | equation | compartment | EC | gene rule | PMID
ACOAD1f: Acyl-CoA dehydrogenase (butanoyl-CoA) | Butanoyl-CoA + FAD ⇌ Crotonoyl-CoA + FADH2 | cytosol | 1.3.99.3 | WP_026421292.1 or WP_026423849.1 or WP_026424327.1 or WP_026424602.1 or WP_026424632.1 or WP_026425142.1 or WP_035307240.1 or WP_084468505.1 | -
ECOAH1: 3-hydroxyacyl-CoA dehydratase (3-hydroxybutanoyl-CoA) | (S)-3-Hydroxybutanoyl-CoA ⇌ Crotonoyl-CoA + H2O | cytosol | 4.2.1.55 | WP_026421415.1 or WP_026424325.1 or WP_026424719.1 or WP_026425765.1 or WP_026426139.1 or WP_051385713.1 | -
ACOAD2f: Acyl-CoA dehydrogenase (hexanoyl-CoA) | FAD + Hexanoyl-CoA (n-C6:0CoA) ⇌ FADH2 + Trans-Hex-2-enoyl-CoA | cytosol | 1.3.99.3 | WP_026421292.1 or WP_026423849.1 or WP_026424327.1 or WP_026424602.1 or WP_026424632.1 or WP_026425142.1 or WP_035307240.1 or WP_084468505.1 | -
ECOAH2: 3-hydroxyacyl-CoA dehydratase (3-hydroxyhexanoyl-CoA) | (S)-3-Hydroxyhexanoyl-CoA ⇌ H2O + Trans-Hex-2-enoyl-CoA | cytosol | 4.2.1.74 | WP_026421415.1 or WP_026424325.1 or WP_026424719.1 or WP_026425765.1 or WP_026426139.1 or WP_051385713.1 | -
ACOAD3f: Acyl-CoA dehydrogenase (octanoyl-CoA) | FAD + Octanoyl-CoA (n-C8:0CoA) ⇌ FADH2 + Trans-Oct-2-enoyl-CoA | cytosol | 1.3.99.3 | WP_026421292.1 or WP_026423849.1 or WP_026424327.1 or WP_026424602.1 or WP_026424632.1 or WP_026425142.1 or WP_035307240.1 or WP_084468505.1 | -
ECOAH3: 3-hydroxyacyl-CoA dehydratase (3-hydroxyoctanoyl-CoA) | (S)-3-Hydroxyoctanoyl-CoA ⇌ H2O + Trans-Oct-2-enoyl-CoA | cytosol | 4.2.1.74 | WP_026421415.1 or WP_026424325.1 or WP_026424719.1 or WP_026425765.1 or WP_026426139.1 or WP_051385713.1 | -
ACOAD5f: Acyl-CoA dehydrogenase (dodecanoyl-CoA) | Dodecanoyl-CoA (n-C12:0CoA) + FAD → Trans-Dodec-2-enoyl-CoA + FADH2 | cytosol | 1.3.99.3 | WP_026421292.1 or WP_026423849.1 or WP_026424327.1 or WP_026424602.1 or WP_026424632.1 or WP_026425142.1 or WP_035307240.1 or WP_084468505.1 | -
ECOAH5: 3-hydroxyacyl-CoA dehydratase (3-hydroxydodecanoyl-CoA) | (S)-3-Hydroxydodecanoyl-CoA ⇌ Trans-Dodec-2-enoyl-CoA + H2O | cytosol | 4.2.1.74 | WP_026421415.1 or WP_026424325.1 or WP_026424719.1 or WP_026425765.1 or WP_026426139.1 or WP_051385713.1 | -
ACOAD6f: Acyl-CoA dehydrogenase (tetradecanoyl-CoA) | FAD + Tetradecanoyl-CoA (n-C14:0CoA) ⇌ FADH2 + Trans-Tetradec-2-enoyl-CoA | cytosol | 1.3.99.3 | WP_026421292.1 or WP_026423849.1 or WP_026424327.1 or WP_026424602.1 or WP_026424632.1 or WP_026425142.1 or WP_035307240.1 or WP_084468505.1 | -
CTECOAI6: 3-cis-2-trans-enoyl-CoA isomerase | Tetradecenoyl-CoA (n-C14:1CoA) ⇌ Trans-Tetradec-2-enoyl-CoA | cytosol | 5.3.3.8 | WP_026421415.1 or WP_026424325.1 or WP_026425765.1 or WP_026426139.1 or WP_035304753.1 or WP_051385713.1 | -
ECOAH6: 3-hydroxyacyl-CoA dehydratase (3-hydroxytetradecanoyl-CoA) | (S)-3-Hydroxytetradecanoyl-CoA ⇌ H2O + Trans-Tetradec-2-enoyl-CoA | cytosol | 4.2.1.74 | WP_026421415.1 or WP_026424325.1 or WP_026424719.1 or WP_026425765.1 or WP_026426139.1 or WP_051385713.1 | -
ACOAD8f: Acyl-CoA dehydrogenase (octadecanoyl-CoA) | FAD + Stearoyl-CoA (n-C18:0CoA) ⇌ FADH2 + Trans-Octadec-2-enoyl-CoA | cytosol | - | WP_026421292.1 or WP_026423849.1 or WP_026424327.1 or WP_026424602.1 or WP_026424632.1 or WP_026425142.1 or WP_035307240.1 or WP_084468505.1 | -
CTECOAI8: 3-cis-2-trans-enoyl-CoA isomerase | Octadecenoyl-CoA (n-C18:1CoA) ⇌ Trans-Octadec-2-enoyl-CoA | cytosol | 5.3.3.8 | WP_026421415.1 or WP_026424325.1 or WP_026425765.1 or WP_026426139.1 or WP_035304753.1 or WP_051385713.1 | -
ECOAH8: 3-hydroxyacyl-CoA dehydratase (3-hydroxyoctadecanoyl-CoA) | (S)-3-Hydroxyoctadecanoyl-CoA ⇌ H2O + Trans-Octadec-2-enoyl-CoA | cytosol | 4.2.1.134 | WP_026421415.1 or WP_026424325.1 or WP_026424719.1 or WP_026425765.1 or WP_026426139.1 or WP_051385713.1 | -
CTECOAI7: 3-cis-2-trans-enoyl-CoA isomerase | Hexadecenoyl-CoA (n-C16:1CoA) ⇌ Trans-Hexadec-2-enoyl-CoA | cytosol | 5.3.3.8 | WP_026421415.1 or WP_026424325.1 or WP_026425765.1 or WP_026426139.1 or WP_035304753.1 or WP_051385713.1 | -
ACOAD7f: Acyl-CoA dehydrogenase (hexadecanoyl-CoA) | FAD + Palmitoyl-CoA (n-C16:0CoA) ⇌ FADH2 + Trans-Hexadec-2-enoyl-CoA | cytosol | 1.3.99.3 | WP_026421292.1 or WP_026423849.1 or WP_026424327.1 or WP_026424602.1 or WP_026424632.1 or WP_026425142.1 or WP_035307240.1 or WP_084468505.1 | -
ECOAH7: 3-hydroxyacyl-CoA dehydratase (3-hydroxyhexadecanoyl-CoA) | (S)-3-Hydroxyhexadecanoyl-CoA ⇌ H2O + Trans-Hexadec-2-enoyl-CoA | cytosol | 4.2.1.74 | WP_026421415.1 or WP_026424325.1 or WP_026424719.1 or WP_026425765.1 or WP_026426139.1 or WP_051385713.1 | -
ACACT1r: Acetyl-CoA C-acetyltransferase | 2 Acetyl-CoA ⇌ Acetoacetyl-CoA + CoA | cytosol | 2.3.1.9 | WP_026421556.1 or WP_026423227.1 or WP_026424009.1 or WP_026424718.1 or WP_026424875.1 or WP_051385465.1 | -
HACD1: 3-hydroxyacyl-CoA dehydrogenase (acetoacetyl-CoA) | Acetoacetyl-CoA + H+ + NADH ⇌ (S)-3-Hydroxybutanoyl-CoA + NAD+ | cytosol | 1.1.1.35 | WP_026421426.1 or WP_026424719.1 or WP_084467525.1 | -
HACD1i: 3-hydroxyacyl-CoA dehydrogenase (acetoacetyl-CoA) | (S)-3-Hydroxybutanoyl-CoA + NAD+ → Acetoacetyl-CoA + H+ + NADH | cytosol | 1.1.1.35 | WP_026421846.1 or WP_026424719.1 or WP_035304753.1 | -
KAT1: 3-ketoacyl-CoA thiolase | Acetoacetyl-CoA + CoA → 2 Acetyl-CoA | cytosol | 2.3.1.9 | WP_026423227.1 or WP_051385465.1 | -
ACACT2r: Acetyl-CoA C-acyltransferase (butanoyl-CoA) (r) | Acetyl-CoA + Butanoyl-CoA ⇌ 3-Oxohexanoyl-CoA + CoA | cytosol | 2.3.1.9 | WP_026421556.1 or WP_026423227.1 or WP_026424009.1 or WP_026424718.1 or WP_051385465.1 | -
HACD2: 3-hydroxyacyl-CoA dehydrogenase (3-oxohexanoyl-CoA) | 3-Oxohexanoyl-CoA + H+ + NADH ⇌ (S)-3-Hydroxyhexanoyl-CoA + NAD+ | cytosol | 1.1.1.35 | WP_026421426.1 or WP_026424719.1 or WP_084467525.1 | -
HACD2i: 3-hydroxyacyl-CoA dehydrogenase (3-oxohexanoyl-CoA) | (S)-3-Hydroxyhexanoyl-CoA + NAD+ → 3-Oxohexanoyl-CoA + H+ + NADH | cytosol | 1.1.1.35 | WP_026421846.1 or WP_026424719.1 or WP_035304753.1 | -
ACACT3r: Acetyl-CoA C-acyltransferase (hexanoyl-CoA) (r) | Acetyl-CoA + Hexanoyl-CoA (n-C6:0CoA) ⇌ 3-Oxooctanoyl-CoA + CoA | cytosol | 2.3.1.9 | WP_026421556.1 or WP_026423227.1 or WP_026424718.1 or WP_051385465.1 | -
HACD3: 3-hydroxyacyl-CoA dehydrogenase (3-oxooctanoyl-CoA) | 3-Oxooctanoyl-CoA + H+ + NADH ⇌ (S)-3-Hydroxyoctanoyl-CoA + NAD+ | cytosol | 1.1.1.35 | WP_026421426.1 or WP_026424719.1 or WP_084467525.1 | -
HACD3i: 3-hydroxyacyl-CoA dehydrogenase (3-oxooctanoyl-CoA) | (S)-3-Hydroxyoctanoyl-CoA + NAD+ → 3-Oxooctanoyl-CoA + H+ + NADH | cytosol | 1.1.1.35 | WP_026421846.1 or WP_026424719.1 or WP_035304753.1 | -
ACACT4r: Acetyl-CoA C-acyltransferase (octanoyl-CoA) (r) | Acetyl-CoA + Octanoyl-CoA (n-C8:0CoA) ⇌ 3-Oxodecanoyl-CoA + CoA | cytosol | 2.3.1.9 | WP_026421556.1 or WP_026423227.1 or WP_026424718.1 or WP_051385465.1 | -
HACD4: 3-hydroxyacyl-CoA dehydrogenase (3-oxodecanoyl-CoA) | 3-Oxodecanoyl-CoA + H+ + NADH ⇌ (S)-3-Hydroxydecanoyl-CoA + NAD+ | cytosol | 1.1.1.35 | WP_026421426.1 or WP_026424719.1 or WP_084467525.1 | -
ECOAH4: 3-hydroxyacyl-CoA dehydratase (3-hydroxydecanoyl-CoA) | (S)-3-Hydroxydecanoyl-CoA ⇌ Trans-Dec-2-enoyl-CoA + H2O | cytosol | 4.2.1.74 | WP_026421415.1 or WP_026424325.1 or WP_026424719.1 or WP_026425765.1 or WP_026426139.1 or WP_051385713.1 | -
ACOAD4f: Acyl-CoA dehydrogenase (decanoyl-CoA) | Decanoyl-CoA (n-C10:0CoA) + FAD ⇌ Trans-Dec-2-enoyl-CoA + FADH2 | cytosol | 1.3.99.3 | WP_026421292.1 or WP_026423849.1 or WP_026424327.1 or WP_026424602.1 or WP_026424632.1 or WP_026425142.1 or WP_035307240.1 or WP_084468505.1 | -
HACD4i: 3-hydroxyacyl-CoA dehydrogenase (3-oxodecanoyl-CoA) | (S)-3-Hydroxydecanoyl-CoA + NAD+ → 3-Oxodecanoyl-CoA + H+ + NADH | cytosol | 1.1.1.35 | WP_026421846.1 or WP_026424719.1 or WP_035304753.1 | -
ACACT6r: Acetyl-CoA C-acyltransferase (dodecanoyl-CoA) (r) | Acetyl-CoA + Dodecanoyl-CoA (n-C12:0CoA) ⇌ 3-Oxotetradecanoyl-CoA + CoA | cytosol | 2.3.1.9 | WP_026421556.1 or WP_026423227.1 or WP_026424718.1 or WP_051385465.1 | -
HACD6: 3-hydroxyacyl-CoA dehydrogenase (3-oxotetradecanoyl-CoA) | 3-Oxotetradecanoyl-CoA + H+ + NADH ⇌ (S)-3-Hydroxytetradecanoyl-CoA + NAD+ | cytosol | 1.1.1.35 | WP_026421426.1 or WP_026424719.1 or WP_084467525.1 | -
HACD6i: 3-hydroxyacyl-CoA dehydrogenase (3-oxotetradecanoyl-CoA) | (S)-3-Hydroxytetradecanoyl-CoA + NAD+ → 3-Oxotetradecanoyl-CoA + H+ + NADH | cytosol | 1.1.1.35 | WP_026421846.1 or WP_026424719.1 or WP_035304753.1 | -
ACACT7r: Acetyl-CoA C-acyltransferase (tetradecanoyl-CoA) (r) | Acetyl-CoA + Tetradecanoyl-CoA (n-C14:0CoA) ⇌ 3-Oxohexadecanoyl-CoA + CoA | cytosol | 2.3.1.9 | WP_026421556.1 or WP_026423227.1 or WP_026424718.1 or WP_051385465.1 | -
HACD7: 3-hydroxyacyl-CoA dehydrogenase (3-oxohexadecanoyl-CoA) | 3-Oxohexadecanoyl-CoA + H+ + NADH ⇌ (S)-3-Hydroxyhexadecanoyl-CoA + NAD+ | cytosol | 1.1.1.35 | WP_026421426.1 or WP_026424719.1 or WP_084467525.1 | -
HACD7i: 3-hydroxyacyl-CoA dehydrogenase (3-oxohexadecanoyl-CoA) | (S)-3-Hydroxyhexadecanoyl-CoA + NAD+ → 3-Oxohexadecanoyl-CoA + H+ + NADH | cytosol | 1.1.1.35 | WP_026421846.1 or WP_026424719.1 or WP_035304753.1 | -
ACACT8r: Acetyl-CoA acyltransferase (hexadecanoyl-CoA), (r) | 3-Oxooctadecanoyl-CoA + CoA ⇌ Acetyl-CoA + Palmitoyl-CoA (n-C16:0CoA) | cytosol | - | WP_026421556.1 or WP_026423227.1 or WP_026424718.1 or WP_051385465.1 | -
ACCOAC: Acetyl-CoA carboxylase | Acetyl-CoA + ATP + Bicarbonate → ADP + H+ + Malonyl-CoA + Phosphate | cytosol | 6.4.1.2 | - | -
MCOATA: Malonyl-CoA-ACP transacylase | Acyl carrier protein + Malonyl-CoA ⇌ CoA + Malonyl-[acyl-carrier protein] | cytosol | 2.3.1.86 | WP_026423390.1 or WP_026424271.1 or WP_051385563.1 or (WP_026424269.1 and WP_051385563.1) or (WP_026424626.1 and WP_051385563.1) | -
KAS14: Beta-ketoacyl-ACP synthase | Acetyl-ACP + H+ + Malonyl-[acyl-carrier protein] → Acyl carrier protein + Acetoacetyl-ACP + CO2 | cytosol | 2.3.1.86 | WP_026421898.1 or WP_026422609.1 or WP_026422712.1 or WP_026423514.1 or WP_026425277.1 | -
ACOATA: Acetyl-CoA ACP transacylase | Acyl carrier protein + Acetyl-CoA ⇌ Acetyl-ACP + CoA | cytosol | 2.3.1.86 | WP_026421898.1 or WP_026422609.1 or WP_026425277.1 or (WP_026422609.1 and WP_026424626.1) or (WP_026422712.1 and WP_026424269.1) or (WP_026422712.1 and WP_026424626.1) | -
KAS15: Beta-ketoacyl-ACP synthase (2) | Acetyl-CoA + H+ + Malonyl-[acyl-carrier protein] → Acetoacetyl-ACP + CO2 + CoA | cytosol | 2.3.1.180 | WP_026421898.1 or WP_026422609.1 or WP_026422712.1 or WP_026425277.1 | -
KAS16: 3-hydroxy-myristoyl-ACP synthesis | Dodecanoyl-ACP (n-C12:0ACP) + 2 H+ + Malonyl-[acyl-carrier protein] + NADPH → (R)-3-Hydroxytetradecanoyl-[acyl-carrier protein] + Acyl carrier protein + CO2 + NADP+ | cytosol | - | WP_026423514.1 and WP_026426115.1 | -
MACPD: Malonyl-ACP decarboxylase | H+ + Malonyl-[acyl-carrier protein] → Acetyl-ACP + CO2 | cytosol | 4.1.1.87 | WP_026421898.1 or WP_026422609.1 or WP_026425277.1 | -
ACACT5r: Acetyl-CoA C-acyltransferase (decanoyl-CoA) (r) | 3-Oxododecanoyl-CoA + CoA → Acetyl-CoA + Decanoyl-CoA (n-C10:0CoA) | cytosol | 2.3.1.9 | WP_026421556.1 or WP_026423227.1 or WP_026424718.1 or WP_051385465.1 | -
HACD5: 3-hydroxyacyl-CoA dehydrogenase (3-oxododecanoyl-CoA) | 3-Oxododecanoyl-CoA + H+ + NADH ⇌ (S)-3-Hydroxydodecanoyl-CoA + NAD+ | cytosol | 1.1.1.35 | WP_026421426.1 or WP_026424719.1 or WP_084467525.1 | -
HACD5i: 3-hydroxyacyl-CoA dehydrogenase (3-oxododecanoyl-CoA) | (S)-3-Hydroxydodecanoyl-CoA + NAD+ → 3-Oxododecanoyl-CoA + H+ + NADH | cytosol | 1.1.1.35 | WP_026421846.1 or WP_026424719.1 or WP_035304753.1 | -
HACD8: 3-hydroxyacyl-CoA dehydrogenase (3-oxooctadecanoyl-CoA), peroxisomal | 3-Oxooctadecanoyl-CoA + H+ + NADH ⇌ (S)-3-Hydroxyoctadecanoyl-CoA + NAD+ | cytosol | 1.1.1.35 | WP_026421426.1 or WP_026424719.1 or WP_084467525.1 | -
HACD8i: 3-hydroxyacyl-CoA dehydrogenase (3-oxooctadecanoyl-CoA) | (S)-3-Hydroxyoctadecanoyl-CoA + NAD+ → 3-Oxooctadecanoyl-CoA + H+ + NADH | cytosol | 1.1.1.35 | WP_026424719.1 or WP_035304753.1 | -